Organism: Oryza glaberrima
Source: PlantRegMap (part 8 of 9)

Genes with the motif in their promoter, continued:
ORGLA08G0012300, ORGLA08G0012900, ORGLA08G0014300, ORGLA08G0014400, ORGLA08G0014700, ORGLA08G0015200, ORGLA08G0015500, ORGLA08G0015700, ORGLA08G0015800, ORGLA08G0015900, ORGLA08G0016300, ORGLA08G0016600, ORGLA08G0016800, ORGLA08G0016900, ORGLA08G0017000, ORGLA08G0017100, ORGLA08G0017500, ORGLA08G0017700, ORGLA08G0017800, ORGLA08G0017900, ORGLA08G0018000, ORGLA08G0018500, ORGLA08G0018600, ORGLA08G0018900, ORGLA08G0019000,
ORGLA08G0020000, ORGLA08G0020100, ORGLA08G0020700, ORGLA08G0020900, ORGLA08G0021200, ORGLA08G0021500, ORGLA08G0021600, ORGLA08G0021800, ORGLA08G0021900, ORGLA08G0022000, ORGLA08G0022200, ORGLA08G0022400, ORGLA08G0022500, ORGLA08G0022700, ORGLA08G0022800, ORGLA08G0023500, ORGLA08G0023600, ORGLA08G0023800, ORGLA08G0024000, ORGLA08G0024100, ORGLA08G0024200, ORGLA08G0024300, ORGLA08G0024400, ORGLA08G0024500, ORGLA08G0025000,
ORGLA08G0025400, ORGLA08G0025900, ORGLA08G0026400, ORGLA08G0026600, ORGLA08G0026900, ORGLA08G0027100, ORGLA08G0027200, ORGLA08G0027300, ORGLA08G0027400, ORGLA08G0028000, ORGLA08G0028200, ORGLA08G0028300, ORGLA08G0028900, ORGLA08G0029600, ORGLA08G0030000, ORGLA08G0030300, ORGLA08G0030400, ORGLA08G0030500, ORGLA08G0031100, ORGLA08G0031200, ORGLA08G0031600, ORGLA08G0031800, ORGLA08G0032000, ORGLA08G0032300, ORGLA08G0032400,
ORGLA08G0032600, ORGLA08G0032900, ORGLA08G0033000, ORGLA08G0033200, ORGLA08G0033500, ORGLA08G0033600, ORGLA08G0034200, ORGLA08G0034600, ORGLA08G0034700, ORGLA08G0034800, ORGLA08G0034900, ORGLA08G0035200, ORGLA08G0037800, ORGLA08G0037900, ORGLA08G0038000, ORGLA08G0038100, ORGLA08G0038400, ORGLA08G0038800, ORGLA08G0039300, ORGLA08G0039600, ORGLA08G0039700, ORGLA08G0039800, ORGLA08G0040200, ORGLA08G0040300, ORGLA08G0040500,
ORGLA08G0040700, ORGLA08G0040800, ORGLA08G0040900, ORGLA08G0041300, ORGLA08G0041400, ORGLA08G0041500, ORGLA08G0041600, ORGLA08G0041900, ORGLA08G0042100, ORGLA08G0042300, ORGLA08G0042400, ORGLA08G0042900, ORGLA08G0044500, ORGLA08G0044600, ORGLA08G0044900, ORGLA08G0045000, ORGLA08G0045300, ORGLA08G0045800, ORGLA08G0045900, ORGLA08G0046400, ORGLA08G0046600, ORGLA08G0046700, ORGLA08G0047200, ORGLA08G0048000, ORGLA08G0048100,
ORGLA08G0049700, ORGLA08G0049900, ORGLA08G0050700, ORGLA08G0051800, ORGLA08G0052300, ORGLA08G0052500, ORGLA08G0053200, ORGLA08G0053900, ORGLA08G0054300, ORGLA08G0054700, ORGLA08G0056000, ORGLA08G0056100, ORGLA08G0056800, ORGLA08G0057000, ORGLA08G0057200, ORGLA08G0057300, ORGLA08G0057500, ORGLA08G0057700, ORGLA08G0057900, ORGLA08G0058200, ORGLA08G0058300, ORGLA08G0058400, ORGLA08G0058700, ORGLA08G0059200, ORGLA08G0059400,
ORGLA08G0060200, ORGLA08G0060900, ORGLA08G0061100, ORGLA08G0061700, ORGLA08G0062000, ORGLA08G0062200, ORGLA08G0062900, ORGLA08G0063100, ORGLA08G0063300, ORGLA08G0063500, ORGLA08G0063900, ORGLA08G0064000, ORGLA08G0064600, ORGLA08G0064700, ORGLA08G0064900, ORGLA08G0065300, ORGLA08G0065400, ORGLA08G0065900, ORGLA08G0066200, ORGLA08G0066300, ORGLA08G0066500, ORGLA08G0066600, ORGLA08G0066900, ORGLA08G0067100, ORGLA08G0067200,
ORGLA08G0067400, ORGLA08G0068100, ORGLA08G0068500, ORGLA08G0068600, ORGLA08G0069100, ORGLA08G0069500, ORGLA08G0070200, ORGLA08G0070500, ORGLA08G0070700, ORGLA08G0071000, ORGLA08G0071200, ORGLA08G0071300, ORGLA08G0071500, ORGLA08G0071600, ORGLA08G0071700, ORGLA08G0071800, ORGLA08G0071900, ORGLA08G0072300, ORGLA08G0072600, ORGLA08G0072700, ORGLA08G0072800, ORGLA08G0073000, ORGLA08G0073400, ORGLA08G0073500, ORGLA08G0073600,
ORGLA08G0073700, ORGLA08G0074000, ORGLA08G0074300, ORGLA08G0074600, ORGLA08G0075000, ORGLA08G0075100, ORGLA08G0075500, ORGLA08G0075700, ORGLA08G0075900, ORGLA08G0076900, ORGLA08G0077400, ORGLA08G0077600, ORGLA08G0077800, ORGLA08G0079500, ORGLA08G0079600, ORGLA08G0079700, ORGLA08G0079900, ORGLA08G0080700, ORGLA08G0081200, ORGLA08G0081400, ORGLA08G0081600, ORGLA08G0082100, ORGLA08G0082400, ORGLA08G0082700, ORGLA08G0083800,
ORGLA08G0084000, ORGLA08G0084700, ORGLA08G0085000, ORGLA08G0085300, ORGLA08G0085800, ORGLA08G0086100, ORGLA08G0087200, ORGLA08G0087700, ORGLA08G0088000, ORGLA08G0089000, ORGLA08G0089500, ORGLA08G0089600, ORGLA08G0090500, ORGLA08G0090600, ORGLA08G0090800, ORGLA08G0091400, ORGLA08G0091600, ORGLA08G0091800, ORGLA08G0092100, ORGLA08G0092400, ORGLA08G0092500, ORGLA08G0092600, ORGLA08G0092900, ORGLA08G0093000, ORGLA08G0093300,
ORGLA08G0093400, ORGLA08G0093500, ORGLA08G0093600, ORGLA08G0093900, ORGLA08G0094000, ORGLA08G0094100, ORGLA08G0094400, ORGLA08G0094500, ORGLA08G0094600, ORGLA08G0094700, ORGLA08G0094900, ORGLA08G0095200, ORGLA08G0095600, ORGLA08G0095700, ORGLA08G0096000, ORGLA08G0096300, ORGLA08G0096500, ORGLA08G0096600, ORGLA08G0097800, ORGLA08G0098400, ORGLA08G0098500, ORGLA08G0098600, ORGLA08G0100200, ORGLA08G0100400, ORGLA08G0100700,
ORGLA08G0100800, ORGLA08G0101600, ORGLA08G0101700, ORGLA08G0101800, ORGLA08G0102100, ORGLA08G0102400, ORGLA08G0102500, ORGLA08G0103000, ORGLA08G0104000, ORGLA08G0104100, ORGLA08G0104300, ORGLA08G0104700, ORGLA08G0105200, ORGLA08G0105500, ORGLA08G0106100, ORGLA08G0107500, ORGLA08G0108400, ORGLA08G0109000, ORGLA08G0109100, ORGLA08G0109300, ORGLA08G0109600, ORGLA08G0111800, ORGLA08G0111900, ORGLA08G0112000, ORGLA08G0112300,
ORGLA08G0112400, ORGLA08G0113100, ORGLA08G0113400, ORGLA08G0113600, ORGLA08G0113800, ORGLA08G0114000, ORGLA08G0114500, ORGLA08G0114600, ORGLA08G0114800, ORGLA08G0115700, ORGLA08G0116300, ORGLA08G0116400, ORGLA08G0116600, ORGLA08G0116800, ORGLA08G0117000, ORGLA08G0117100, ORGLA08G0117200, ORGLA08G0118000, ORGLA08G0119200, ORGLA08G0119600, ORGLA08G0120100, ORGLA08G0120200, ORGLA08G0120400, ORGLA08G0120500, ORGLA08G0120800,
ORGLA08G0120900, ORGLA08G0121200, ORGLA08G0121600, ORGLA08G0121700, ORGLA08G0122200, ORGLA08G0122500, ORGLA08G0122600, ORGLA08G0123000, ORGLA08G0123300, ORGLA08G0123400, ORGLA08G0123700, ORGLA08G0123800, ORGLA08G0124400, ORGLA08G0124600, ORGLA08G0124700, ORGLA08G0124900, ORGLA08G0125000, ORGLA08G0125500, ORGLA08G0125700, ORGLA08G0125800, ORGLA08G0126100, ORGLA08G0126300, ORGLA08G0126500, ORGLA08G0126600, ORGLA08G0126700,
ORGLA08G0126800, ORGLA08G0127100, ORGLA08G0127200, ORGLA08G0127600, ORGLA08G0128400, ORGLA08G0128600, ORGLA08G0128700, ORGLA08G0128900, ORGLA08G0129300, ORGLA08G0129400, ORGLA08G0129500, ORGLA08G0129600, ORGLA08G0129700, ORGLA08G0129900, ORGLA08G0130100, ORGLA08G0130500, ORGLA08G0130700, ORGLA08G0130900, ORGLA08G0131000, ORGLA08G0131100, ORGLA08G0131400, ORGLA08G0132300, ORGLA08G0132400, ORGLA08G0132700, ORGLA08G0132900,
ORGLA08G0133100, ORGLA08G0133200, ORGLA08G0133400, ORGLA08G0133500, ORGLA08G0133700, ORGLA08G0133900, ORGLA08G0134100, ORGLA08G0134300, ORGLA08G0134500, ORGLA08G0134900, ORGLA08G0135000, ORGLA08G0135200, ORGLA08G0135300, ORGLA08G0135500, ORGLA08G0135800, ORGLA08G0136200, ORGLA08G0136500, ORGLA08G0136600, ORGLA08G0137300, ORGLA08G0137400, ORGLA08G0138000, ORGLA08G0138100, ORGLA08G0138700, ORGLA08G0139000, ORGLA08G0139200,
ORGLA08G0139500, ORGLA08G0139700, ORGLA08G0139800, ORGLA08G0140000, ORGLA08G0140100, ORGLA08G0140200, ORGLA08G0140300, ORGLA08G0140400, ORGLA08G0140500, ORGLA08G0140700, ORGLA08G0141000, ORGLA08G0141300, ORGLA08G0141400, ORGLA08G0141500, ORGLA08G0141900, ORGLA08G0142100, ORGLA08G0142200, ORGLA08G0142500, ORGLA08G0143500, ORGLA08G0143900, ORGLA08G0144300, ORGLA08G0144500, ORGLA08G0144600, ORGLA08G0144700, ORGLA08G0145000,
ORGLA08G0145200, ORGLA08G0145700, ORGLA08G0145800, ORGLA08G0145900, ORGLA08G0146000, ORGLA08G0146300, ORGLA08G0146700, ORGLA08G0146800, ORGLA08G0147500, ORGLA08G0147700, ORGLA08G0148500, ORGLA08G0149300, ORGLA08G0149500, ORGLA08G0150000, ORGLA08G0150100, ORGLA08G0150400, ORGLA08G0151000, ORGLA08G0151300, ORGLA08G0151400, ORGLA08G0152200, ORGLA08G0152700, ORGLA08G0153700, ORGLA08G0154100, ORGLA08G0154200, ORGLA08G0154500,
ORGLA08G0154700, ORGLA08G0154800, ORGLA08G0154900, ORGLA08G0155100, ORGLA08G0155500, ORGLA08G0155600, ORGLA08G0156100, ORGLA08G0157000, ORGLA08G0157300, ORGLA08G0157400, ORGLA08G0157900, ORGLA08G0158200, ORGLA08G0158300, ORGLA08G0158400, ORGLA08G0158600, ORGLA08G0158700, ORGLA08G0159300, ORGLA08G0159500, ORGLA08G0160000, ORGLA08G0160400, ORGLA08G0160500, ORGLA08G0160600, ORGLA08G0160800, ORGLA08G0161200, ORGLA08G0161600,
ORGLA08G0161700, ORGLA08G0161800, ORGLA08G0162000, ORGLA08G0162200, ORGLA08G0162600, ORGLA08G0164200, ORGLA08G0164700, ORGLA08G0164800, ORGLA08G0165000, ORGLA08G0165300, ORGLA08G0165500, ORGLA08G0165600, ORGLA08G0166200, ORGLA08G0166300, ORGLA08G0166500, ORGLA08G0167100, ORGLA08G0167400, ORGLA08G0167700, ORGLA08G0167900, ORGLA08G0168100, ORGLA08G0168200, ORGLA08G0170200, ORGLA08G0170400, ORGLA08G0170600, ORGLA08G0170800,
ORGLA08G0170900, ORGLA08G0171100, ORGLA08G0171300, ORGLA08G0171400, ORGLA08G0172500, ORGLA08G0172900, ORGLA08G0173000, ORGLA08G0173400, ORGLA08G0173900, ORGLA08G0174600, ORGLA08G0174700, ORGLA08G0175300, ORGLA08G0175400, ORGLA08G0175700, ORGLA08G0175800, ORGLA08G0176200, ORGLA08G0176400, ORGLA08G0176500, ORGLA08G0176900, ORGLA08G0177000, ORGLA08G0177200, ORGLA08G0177300, ORGLA08G0177400, ORGLA08G0177500, ORGLA08G0177600,
ORGLA08G0177900, ORGLA08G0178000, ORGLA08G0178400, ORGLA08G0178700, ORGLA08G0178900, ORGLA08G0179000, ORGLA08G0179100, ORGLA08G0179300, ORGLA08G0179600, ORGLA08G0179700, ORGLA08G0179800, ORGLA08G0179900, ORGLA08G0180800, ORGLA08G0181000, ORGLA08G0181100, ORGLA08G0181300, ORGLA08G0181500, ORGLA08G0181700, ORGLA08G0181900, ORGLA08G0182200, ORGLA08G0182900, ORGLA08G0183000, ORGLA08G0183100, ORGLA08G0183900, ORGLA08G0184100,
ORGLA08G0184200, ORGLA08G0184800, ORGLA08G0185100, ORGLA08G0185300, ORGLA08G0185500, ORGLA08G0186000, ORGLA08G0186500, ORGLA08G0186800, ORGLA08G0186900, ORGLA08G0187100, ORGLA08G0187300, ORGLA08G0187400, ORGLA08G0187800, ORGLA08G0188700, ORGLA08G0188800, ORGLA08G0189300, ORGLA08G0189400, ORGLA08G0189500, ORGLA08G0189700, ORGLA08G0189800, ORGLA08G0189900, ORGLA08G0190100, ORGLA08G0190200, ORGLA08G0190400, ORGLA08G0190500,
ORGLA08G0190600, ORGLA08G0190800, ORGLA08G0191000, ORGLA08G0191700, ORGLA08G0192600, ORGLA08G0192800, ORGLA08G0193000, ORGLA08G0193100, ORGLA08G0193400, ORGLA08G0193500, ORGLA08G0193900, ORGLA08G0194000, ORGLA08G0195400, ORGLA08G0195500, ORGLA08G0195700, ORGLA08G0196700, ORGLA08G0197200, ORGLA08G0197800, ORGLA08G0199000, ORGLA08G0199800, ORGLA08G0199900, ORGLA08G0200000, ORGLA08G0200200, ORGLA08G0200300, ORGLA08G0200700,
ORGLA08G0200900, ORGLA08G0201500, ORGLA08G0201600, ORGLA08G0201800, ORGLA08G0201900, ORGLA08G0202100, ORGLA08G0202200, ORGLA08G0202600, ORGLA08G0208900, ORGLA08G0209200, ORGLA08G0209700, ORGLA08G0210200, ORGLA08G0210700, ORGLA08G0210900, ORGLA08G0211100, ORGLA08G0211200, ORGLA08G0211500, ORGLA08G0211800, ORGLA08G0212600, ORGLA08G0215400, ORGLA08G0216000, ORGLA08G0216200, ORGLA08G0216500, ORGLA08G0216600, ORGLA08G0216700,
ORGLA08G0216900, ORGLA08G0217000, ORGLA08G0217200, ORGLA08G0217300, ORGLA08G0218300, ORGLA08G0218400, ORGLA08G0218500, ORGLA08G0218600, ORGLA08G0218700, ORGLA08G0218800, ORGLA08G0218900, ORGLA08G0219100, ORGLA08G0219200, ORGLA08G0219400, ORGLA08G0219600, ORGLA08G0219900, ORGLA08G0220000, ORGLA08G0220100, ORGLA08G0220200, ORGLA08G0220300, ORGLA08G0220400, ORGLA08G0220600, ORGLA08G0220900, ORGLA08G0221100, ORGLA08G0221200,
ORGLA08G0222400, ORGLA08G0222700, ORGLA08G0222800, ORGLA08G0223200, ORGLA08G0223600, ORGLA08G0223700, ORGLA08G0223800, ORGLA08G0224100, ORGLA08G0224200, ORGLA08G0224700, ORGLA08G0225200, ORGLA08G0225500, ORGLA08G0225700, ORGLA08G0225800, ORGLA08G0225900, ORGLA08G0226000, ORGLA08G0226300, ORGLA08G0226400, ORGLA08G0227000, ORGLA08G0227100, ORGLA08G0227300, ORGLA08G0227400, ORGLA08G0227500, ORGLA08G0227600, ORGLA08G0227800,
ORGLA08G0229200, ORGLA08G0229300, ORGLA08G0229400, ORGLA08G0229700, ORGLA08G0230100, ORGLA08G0230300, ORGLA08G0230700, ORGLA08G0230800, ORGLA08G0231100, ORGLA08G0231300, ORGLA08G0231700, ORGLA08G0232100, ORGLA08G0232300, ORGLA08G0232500, ORGLA08G0232800, ORGLA08G0234100, ORGLA08G0234300, ORGLA08G0234400, ORGLA08G0234900, ORGLA08G0235200, ORGLA08G0235400, ORGLA08G0236200, ORGLA08G0236400, ORGLA08G0236700, ORGLA08G0237100,
ORGLA09G0000400, ORGLA09G0000500, ORGLA09G0000600, ORGLA09G0001300, ORGLA09G0001400, ORGLA09G0001900, ORGLA09G0003200, ORGLA09G0003500, ORGLA09G0004000, ORGLA09G0004100, ORGLA09G0004400, ORGLA09G0005200, ORGLA09G0005500, ORGLA09G0006400, ORGLA09G0006500, ORGLA09G0006800, ORGLA09G0006900, ORGLA09G0007300, ORGLA09G0007400, ORGLA09G0007500, ORGLA09G0007800, ORGLA09G0008200, ORGLA09G0008300, ORGLA09G0008700, ORGLA09G0009100,
ORGLA09G0009200, ORGLA09G0009400, ORGLA09G0010100, ORGLA09G0011100, ORGLA09G0011200, ORGLA09G0011700, ORGLA09G0012600, ORGLA09G0012700, ORGLA09G0013000, ORGLA09G0013100, ORGLA09G0013200, ORGLA09G0013700, ORGLA09G0013800, ORGLA09G0014200, ORGLA09G0014400, ORGLA09G0014800, ORGLA09G0015200, ORGLA09G0016500, ORGLA09G0016600, ORGLA09G0017200, ORGLA09G0017500, ORGLA09G0017600, ORGLA09G0018600, ORGLA09G0019100, ORGLA09G0020100,
ORGLA09G0020200, ORGLA09G0020500, ORGLA09G0020800, ORGLA09G0021200, ORGLA09G0021300, ORGLA09G0021800, ORGLA09G0022000, ORGLA09G0022300, ORGLA09G0022400, ORGLA09G0022500, ORGLA09G0022800, ORGLA09G0022900, ORGLA09G0023300, ORGLA09G0023500, ORGLA09G0024500, ORGLA09G0024800, ORGLA09G0024900, ORGLA09G0025000, ORGLA09G0025900, ORGLA09G0026200, ORGLA09G0026300, ORGLA09G0027100, ORGLA09G0027400, ORGLA09G0027500, ORGLA09G0028200,
ORGLA09G0028300, ORGLA09G0028400, ORGLA09G0028900, ORGLA09G0029300, ORGLA09G0029700, ORGLA09G0030100, ORGLA09G0030400, ORGLA09G0030500, ORGLA09G0030700, ORGLA09G0030800, ORGLA09G0031200, ORGLA09G0031800, ORGLA09G0032600, ORGLA09G0032900, ORGLA09G0033200, ORGLA09G0033300, ORGLA09G0033400, ORGLA09G0033600, ORGLA09G0033900, ORGLA09G0034000, ORGLA09G0034100, ORGLA09G0034400, ORGLA09G0034700, ORGLA09G0035200, ORGLA09G0035400,
ORGLA09G0035800, ORGLA09G0036600, ORGLA09G0036900, ORGLA09G0037200, ORGLA09G0038100, ORGLA09G0038200, ORGLA09G0039200, ORGLA09G0039300, ORGLA09G0039900, ORGLA09G0040000, ORGLA09G0040100, ORGLA09G0040200, ORGLA09G0040300, ORGLA09G0040500, ORGLA09G0040600, ORGLA09G0040700, ORGLA09G0040800, ORGLA09G0040900, ORGLA09G0041700, ORGLA09G0041800, ORGLA09G0042000, ORGLA09G0042400, ORGLA09G0044200, ORGLA09G0045300, ORGLA09G0045500,
ORGLA09G0047400, ORGLA09G0048000, ORGLA09G0048100, ORGLA09G0048300, ORGLA09G0048400, ORGLA09G0048500, ORGLA09G0049100, ORGLA09G0049600, ORGLA09G0050300, ORGLA09G0050400, ORGLA09G0050900, ORGLA09G0051800, ORGLA09G0052700, ORGLA09G0052900, ORGLA09G0053200, ORGLA09G0053500, ORGLA09G0053800, ORGLA09G0054300, ORGLA09G0054500, ORGLA09G0054700, ORGLA09G0054900, ORGLA09G0055000, ORGLA09G0055700, ORGLA09G0055800, ORGLA09G0056400,
ORGLA09G0056700, ORGLA09G0056800, ORGLA09G0057100, ORGLA09G0057300, ORGLA09G0057600, ORGLA09G0057700, ORGLA09G0057800, ORGLA09G0058500, ORGLA09G0058600, ORGLA09G0058800, ORGLA09G0058900, ORGLA09G0059100, ORGLA09G0059200, ORGLA09G0059400, ORGLA09G0059600, ORGLA09G0060000, ORGLA09G0060200, ORGLA09G0060500, ORGLA09G0060600, ORGLA09G0060700, ORGLA09G0061200, ORGLA09G0061400, ORGLA09G0061800, ORGLA09G0061900, ORGLA09G0062100,
ORGLA09G0062200, ORGLA09G0062400, ORGLA09G0062500, ORGLA09G0062700, ORGLA09G0063600, ORGLA09G0063900, ORGLA09G0064300, ORGLA09G0064700, ORGLA09G0065700, ORGLA09G0065900, ORGLA09G0066400, ORGLA09G0066600, ORGLA09G0067100, ORGLA09G0067400, ORGLA09G0067600, ORGLA09G0067800, ORGLA09G0068300, ORGLA09G0068400, ORGLA09G0068800, ORGLA09G0069200, ORGLA09G0069400, ORGLA09G0069600, ORGLA09G0069700, ORGLA09G0069800, ORGLA09G0070100,
ORGLA09G0070300, ORGLA09G0070400, ORGLA09G0070500, ORGLA09G0071700, ORGLA09G0071800, ORGLA09G0072300, ORGLA09G0072700, ORGLA09G0073000, ORGLA09G0074000, ORGLA09G0074100, ORGLA09G0074300, ORGLA09G0074500, ORGLA09G0074600, ORGLA09G0074800, ORGLA09G0075500, ORGLA09G0075800, ORGLA09G0075900, ORGLA09G0076200, ORGLA09G0076700, ORGLA09G0076800, ORGLA09G0077000, ORGLA09G0077200, ORGLA09G0077700, ORGLA09G0078000, ORGLA09G0078100,
ORGLA09G0078200, ORGLA09G0078700, ORGLA09G0079300, ORGLA09G0079500, ORGLA09G0079600, ORGLA09G0079700, ORGLA09G0079800, ORGLA09G0080200, ORGLA09G0080700, ORGLA09G0081100, ORGLA09G0082100, ORGLA09G0082200, ORGLA09G0082900, ORGLA09G0083000, ORGLA09G0083300, ORGLA09G0083700, ORGLA09G0083800, ORGLA09G0083900, ORGLA09G0084600, ORGLA09G0085000, ORGLA09G0085100, ORGLA09G0085400, ORGLA09G0085500, ORGLA09G0086400, ORGLA09G0086600,
ORGLA09G0086700, ORGLA09G0087000, ORGLA09G0087300, ORGLA09G0087400, ORGLA09G0087600, ORGLA09G0087700, ORGLA09G0087900, ORGLA09G0088200, ORGLA09G0088300, ORGLA09G0088600, ORGLA09G0088800, ORGLA09G0088900, ORGLA09G0089400, ORGLA09G0089500, ORGLA09G0090000, ORGLA09G0090100, ORGLA09G0090800, ORGLA09G0091000, ORGLA09G0091100, ORGLA09G0091200, ORGLA09G0092100, ORGLA09G0092500, ORGLA09G0092700, ORGLA09G0093500, ORGLA09G0093700,
ORGLA09G0094100, ORGLA09G0094200, ORGLA09G0095100, ORGLA09G0095400, ORGLA09G0095600, ORGLA09G0095700, ORGLA09G0095900, ORGLA09G0096000, ORGLA09G0096300, ORGLA09G0096400, ORGLA09G0096600, ORGLA09G0097400, ORGLA09G0097500, ORGLA09G0098000, ORGLA09G0098200, ORGLA09G0098300, ORGLA09G0098400, ORGLA09G0099300, ORGLA09G0100200, ORGLA09G0100900, ORGLA09G0101300, ORGLA09G0101600, ORGLA09G0101700, ORGLA09G0102000, ORGLA09G0102300,
ORGLA09G0102500, ORGLA09G0102600, ORGLA09G0102800, ORGLA09G0103700, ORGLA09G0104400, ORGLA09G0104500, ORGLA09G0104700, ORGLA09G0104800, ORGLA09G0105300, ORGLA09G0105900, ORGLA09G0106100, ORGLA09G0106400, ORGLA09G0106600, ORGLA09G0106800, ORGLA09G0107000, ORGLA09G0107100, ORGLA09G0107500, ORGLA09G0107800, ORGLA09G0108000, ORGLA09G0108100, ORGLA09G0108200, ORGLA09G0108300, ORGLA09G0108700, ORGLA09G0108800, ORGLA09G0109000,
ORGLA09G0109200, ORGLA09G0109900, ORGLA09G0110000, ORGLA09G0110400, ORGLA09G0111000, ORGLA09G0111100, ORGLA09G0111400, ORGLA09G0111700, ORGLA09G0112000, ORGLA09G0112100, ORGLA09G0112400, ORGLA09G0112900, ORGLA09G0113100, ORGLA09G0113200, ORGLA09G0113300, ORGLA09G0114000, ORGLA09G0114100, ORGLA09G0114200, ORGLA09G0114400, ORGLA09G0114500, ORGLA09G0114600, ORGLA09G0115100, ORGLA09G0115200, ORGLA09G0115500, ORGLA09G0115600,
ORGLA09G0115800, ORGLA09G0116000, ORGLA09G0116200, ORGLA09G0116300, ORGLA09G0116400, ORGLA09G0116700, ORGLA09G0117300, ORGLA09G0117600, ORGLA09G0117800, ORGLA09G0117900, ORGLA09G0118400, ORGLA09G0118500, ORGLA09G0118700, ORGLA09G0118800, ORGLA09G0119100, ORGLA09G0119200, ORGLA09G0119300, ORGLA09G0119500, ORGLA09G0119600, ORGLA09G0119800, ORGLA09G0120200, ORGLA09G0120300, ORGLA09G0120500, ORGLA09G0120700, ORGLA09G0120900,
ORGLA09G0121000, ORGLA09G0121100, ORGLA09G0121200, ORGLA09G0121300, ORGLA09G0121400, ORGLA09G0122000, ORGLA09G0122100, ORGLA09G0122200, ORGLA09G0122400, ORGLA09G0122800, ORGLA09G0123100, ORGLA09G0123300, ORGLA09G0123400, ORGLA09G0123700, ORGLA09G0123800, ORGLA09G0123900, ORGLA09G0124200, ORGLA09G0124500, ORGLA09G0124700, ORGLA09G0124800, ORGLA09G0124900, ORGLA09G0125000, ORGLA09G0125500, ORGLA09G0126100, ORGLA09G0126200,
ORGLA09G0126500, ORGLA09G0126600, ORGLA09G0126700, ORGLA09G0126800, ORGLA09G0127300, ORGLA09G0127400, ORGLA09G0127600, ORGLA09G0127700, ORGLA09G0128000, ORGLA09G0128100, ORGLA09G0128300, ORGLA09G0128500, ORGLA09G0128700, ORGLA09G0128800, ORGLA09G0128900, ORGLA09G0129200, ORGLA09G0129300, ORGLA09G0129600, ORGLA09G0130000, ORGLA09G0130100, ORGLA09G0130300, ORGLA09G0130500, ORGLA09G0130600, ORGLA09G0131400, ORGLA09G0131600,
ORGLA09G0131700, ORGLA09G0132100, ORGLA09G0132300, ORGLA09G0132500, ORGLA09G0132700, ORGLA09G0132900, ORGLA09G0133300, ORGLA09G0133700, ORGLA09G0133800, ORGLA09G0133900, ORGLA09G0134000, ORGLA09G0134100, ORGLA09G0134200, ORGLA09G0134400, ORGLA09G0134500, ORGLA09G0135300, ORGLA09G0135400, ORGLA09G0135700, ORGLA09G0135800, ORGLA09G0136000, ORGLA09G0136100, ORGLA09G0136900, ORGLA09G0137000, ORGLA09G0137300, ORGLA09G0137500,
ORGLA09G0138300, ORGLA09G0138400, ORGLA09G0138700, ORGLA09G0138800, ORGLA09G0138900, ORGLA09G0139000, ORGLA09G0139300, ORGLA09G0139400, ORGLA09G0139600, ORGLA09G0140000, ORGLA09G0140200, ORGLA09G0140300, ORGLA09G0140400, ORGLA09G0141300, ORGLA09G0141400, ORGLA09G0141900, ORGLA09G0142000, ORGLA09G0142300, ORGLA09G0142400, ORGLA09G0142800, ORGLA09G0142900, ORGLA09G0143000, ORGLA09G0143700, ORGLA09G0144400, ORGLA09G0144500,
ORGLA09G0144700, ORGLA09G0144800, ORGLA09G0145000, ORGLA09G0145100, ORGLA09G0145300, ORGLA09G0145400, ORGLA09G0145800, ORGLA09G0147500, ORGLA09G0147900, ORGLA09G0148000, ORGLA09G0148100, ORGLA09G0148300, ORGLA09G0148400, ORGLA09G0148900, ORGLA09G0149900, ORGLA09G0150200, ORGLA09G0151000, ORGLA09G0151100, ORGLA09G0151200, ORGLA09G0151300, ORGLA09G0151400, ORGLA09G0151600, ORGLA09G0151900, ORGLA09G0152300, ORGLA09G0152400,
ORGLA09G0152500, ORGLA09G0152800, ORGLA09G0152900, ORGLA09G0153200, ORGLA09G0153700, ORGLA09G0153800, ORGLA09G0154000, ORGLA09G0154300, ORGLA09G0154400, ORGLA09G0154500, ORGLA09G0154600, ORGLA09G0155400, ORGLA09G0155500, ORGLA09G0155600, ORGLA09G0155700, ORGLA09G0155800, ORGLA09G0156000, ORGLA09G0156200, ORGLA09G0156300, ORGLA09G0156400, ORGLA09G0157100, ORGLA09G0157400, ORGLA09G0157500, ORGLA09G0157700, ORGLA09G0158100,
ORGLA09G0158200, ORGLA09G0158400, ORGLA09G0158800, ORGLA09G0158900, ORGLA09G0159400, ORGLA09G0159900, ORGLA09G0160100, ORGLA09G0160200, ORGLA09G0160700, ORGLA09G0161400, ORGLA09G0162000, ORGLA09G0162100, ORGLA09G0162400, ORGLA09G0162800, ORGLA09G0163000, ORGLA09G0163500, ORGLA09G0163600, ORGLA09G0163700, ORGLA09G0164100, ORGLA09G0164200, ORGLA09G0164500, ORGLA09G0165100, ORGLA09G0165400, ORGLA09G0165500, ORGLA09G0166400,
ORGLA09G0166900, ORGLA09G0167000, ORGLA09G0167100, ORGLA09G0167300, ORGLA09G0167900, ORGLA09G0168500, ORGLA09G0168700, ORGLA09G0168800, ORGLA09G0169600, ORGLA09G0170300, ORGLA09G0170800, ORGLA09G0170900, ORGLA09G0171100, ORGLA09G0172000, ORGLA09G0172200, ORGLA09G0172400, ORGLA09G0172800, ORGLA09G0173700, ORGLA09G0174900, ORGLA09G0175100, ORGLA09G0175700, ORGLA09G0176300, ORGLA09G0176400, ORGLA09G0176500, ORGLA09G0176600,
ORGLA09G0177800, ORGLA09G0178000, ORGLA09G0179100, ORGLA09G0180000, ORGLA09G0180200, ORGLA09G0180300, ORGLA09G0181300, ORGLA09G0181600, ORGLA09G0181700, ORGLA09G0182300, ORGLA09G0182800, ORGLA09G0183700, ORGLA09G0183800, ORGLA09G0184300, ORGLA10G0000400, ORGLA10G0001600, ORGLA10G0001700, ORGLA10G0002000, ORGLA10G0002400, ORGLA10G0002500, ORGLA10G0003800, ORGLA10G0005400, ORGLA10G0005500, ORGLA10G0005700, ORGLA10G0006100,
ORGLA10G0006200, ORGLA10G0006400, ORGLA10G0006600, ORGLA10G0007000, ORGLA10G0007200, ORGLA10G0007500, ORGLA10G0008000, ORGLA10G0008500, ORGLA10G0008600, ORGLA10G0009000, ORGLA10G0009200, ORGLA10G0009600, ORGLA10G0009800, ORGLA10G0010500, ORGLA10G0011000, ORGLA10G0011100, ORGLA10G0011800, ORGLA10G0011900, ORGLA10G0012100, ORGLA10G0012500, ORGLA10G0012600, ORGLA10G0014500, ORGLA10G0014600, ORGLA10G0015000, ORGLA10G0015400,
ORGLA10G0015800, ORGLA10G0015900, ORGLA10G0016000, ORGLA10G0016700, ORGLA10G0017200, ORGLA10G0017600, ORGLA10G0018600, ORGLA10G0018700, ORGLA10G0018900, ORGLA10G0019000, ORGLA10G0019100, ORGLA10G0019600, ORGLA10G0019800, ORGLA10G0020200, ORGLA10G0020300, ORGLA10G0020400, ORGLA10G0020500, ORGLA10G0020800, ORGLA10G0020900, ORGLA10G0021000, ORGLA10G0022000, ORGLA10G0022200, ORGLA10G0022300, ORGLA10G0022400, ORGLA10G0022700,
ORGLA10G0022900, ORGLA10G0023000, ORGLA10G0023100, ORGLA10G0023400, ORGLA10G0023600, ORGLA10G0023700, ORGLA10G0023800, ORGLA10G0023900, ORGLA10G0024500, ORGLA10G0024600, ORGLA10G0024700, ORGLA10G0024800, ORGLA10G0024900, ORGLA10G0025100, ORGLA10G0025200, ORGLA10G0025600, ORGLA10G0025800, ORGLA10G0026000, ORGLA10G0026400, ORGLA10G0026500, ORGLA10G0027300, ORGLA10G0027700, ORGLA10G0027800, ORGLA10G0028200, ORGLA10G0028400,
ORGLA10G0028700, ORGLA10G0028900, ORGLA10G0029500, ORGLA10G0029800, ORGLA10G0030000, ORGLA10G0030100, ORGLA10G0030300, ORGLA10G0030500, ORGLA10G0030600, ORGLA10G0030700, ORGLA10G0030900, ORGLA10G0031900, ORGLA10G0032100, ORGLA10G0032200, ORGLA10G0033000, ORGLA10G0033100, ORGLA10G0033300, ORGLA10G0033400, ORGLA10G0033900, ORGLA10G0034000, ORGLA10G0034500, ORGLA10G0034700, ORGLA10G0034800, ORGLA10G0035600, ORGLA10G0036300,
ORGLA10G0036500, ORGLA10G0036800, ORGLA10G0037100, ORGLA10G0037300, ORGLA10G0037600, ORGLA10G0038400, ORGLA10G0038600, ORGLA10G0038700, ORGLA10G0038800, ORGLA10G0039100, ORGLA10G0039200, ORGLA10G0040000, ORGLA10G0040300, ORGLA10G0040600, ORGLA10G0040800, ORGLA10G0040900, ORGLA10G0041100, ORGLA10G0041300, ORGLA10G0041900, ORGLA10G0042000, ORGLA10G0042200, ORGLA10G0042400, ORGLA10G0042600, ORGLA10G0043000, ORGLA10G0043700,
ORGLA10G0044200, ORGLA10G0044900, ORGLA10G0045100, ORGLA10G0045400, ORGLA10G0045700, ORGLA10G0046000, ORGLA10G0046100, ORGLA10G0046200, ORGLA10G0046400, ORGLA10G0046500, ORGLA10G0046700, ORGLA10G0047300, ORGLA10G0047500, ORGLA10G0047700, ORGLA10G0048500, ORGLA10G0048600, ORGLA10G0048900, ORGLA10G0049000, ORGLA10G0049100, ORGLA10G0049500, ORGLA10G0050500, ORGLA10G0050900, ORGLA10G0051500, ORGLA10G0051600, ORGLA10G0052300,
ORGLA10G0052400, ORGLA10G0052600, ORGLA10G0053100, ORGLA10G0053200, ORGLA10G0053900, ORGLA10G0054100, ORGLA10G0054200, ORGLA10G0054500, ORGLA10G0054700, ORGLA10G0054800, ORGLA10G0054900, ORGLA10G0055600, ORGLA10G0057400, ORGLA10G0057700, ORGLA10G0057800, ORGLA10G0058300, ORGLA10G0059000, ORGLA10G0059200, ORGLA10G0059800, ORGLA10G0060200, ORGLA10G0060900, ORGLA10G0061100, ORGLA10G0061400, ORGLA10G0061900, ORGLA10G0062200,
ORGLA10G0062500, ORGLA10G0062800, ORGLA10G0063300, ORGLA10G0063500, ORGLA10G0063600, ORGLA10G0064700, ORGLA10G0064800, ORGLA10G0065300, ORGLA10G0065400, ORGLA10G0065500, ORGLA10G0066600, ORGLA10G0066800, ORGLA10G0066900, ORGLA10G0067000, ORGLA10G0067100, ORGLA10G0067200, ORGLA10G0067600, ORGLA10G0067900, ORGLA10G0068500, ORGLA10G0069200, ORGLA10G0069300, ORGLA10G0069500, ORGLA10G0069800, ORGLA10G0069900, ORGLA10G0070200,
ORGLA10G0070500, ORGLA10G0070700, ORGLA10G0070900, ORGLA10G0071200, ORGLA10G0071500, ORGLA10G0071600, ORGLA10G0072100, ORGLA10G0072700, ORGLA10G0072800, ORGLA10G0073000, ORGLA10G0073100, ORGLA10G0073800, ORGLA10G0074000, ORGLA10G0074100, ORGLA10G0074700, ORGLA10G0074800, ORGLA10G0075300, ORGLA10G0075500, ORGLA10G0075700, ORGLA10G0076200, ORGLA10G0076900, ORGLA10G0077100, ORGLA10G0077300, ORGLA10G0077400, ORGLA10G0077700,
ORGLA10G0077900, ORGLA10G0078000, ORGLA10G0078100, ORGLA10G0078200, ORGLA10G0078500, ORGLA10G0078800, ORGLA10G0078900, ORGLA10G0079300, ORGLA10G0080000, ORGLA10G0080100, ORGLA10G0080400, ORGLA10G0080500, ORGLA10G0080600, ORGLA10G0080700, ORGLA10G0081700, ORGLA10G0081900, ORGLA10G0082100, ORGLA10G0082200, ORGLA10G0082500, ORGLA10G0082800, ORGLA10G0083000, ORGLA10G0083100, ORGLA10G0083900, ORGLA10G0084300, ORGLA10G0084400,
ORGLA10G0085300, ORGLA10G0085600, ORGLA10G0085700, ORGLA10G0085800, ORGLA10G0087400, ORGLA10G0087500, ORGLA10G0087700, ORGLA10G0088000, ORGLA10G0088500, ORGLA10G0088800, ORGLA10G0088900, ORGLA10G0089100, ORGLA10G0089200, ORGLA10G0089900, ORGLA10G0090200, ORGLA10G0090300, ORGLA10G0090600, ORGLA10G0091100, ORGLA10G0091300, ORGLA10G0091400, ORGLA10G0091600, ORGLA10G0091700, ORGLA10G0092200, ORGLA10G0092500, ORGLA10G0092700

Regulon: ORGLA09G0098000 targets
